Coenzyme A biosynthesis in Panicum hallii var. hallii

Class: Cofactor biosynthesis. Proteins placed by automatic annotation (unreviewed entries).

Sub-pathway: CoA from (R)-pantothenate
Step 1 of 5: pantothenate kinase (EC 2.7.1.33). Genes: GQ55_2G333900 (A0A2T7EV44)
  (R)-pantothenate + ATP = (R)-4'-phosphopantothenate + ADP + H(+) [RHEA:16373]
  (R)-4'-phosphopantetheine sulfonate + H2O = (R)-pantetheine sulfonate + phosphate [RHEA:68336]
  (R)-4'-phosphopantothenate + H2O = (R)-pantothenate + phosphate [RHEA:68332]
  (R)-4'-phosphopantetheine + H2O = (R)-pantetheine + phosphate [RHEA:68328]
